A KEGG organism pathway
Organism: Mycolicibacterium brumae (Prokaryotes > Bacteria > Actinomycetota > Mycolicibacterium)
Projected from a reference pathway through KEGG orthologs, so not all of it need apply to this organism.
Only part of this genome's gene assignments is listed here.

Reactions
* Dolichyl phosphate D-mannose + [Protein]-L-serine => (Man)1 (Ser/Thr)1. Dolichyl phosphate D-mannose + [Protein]-L-serine <=> Dolichyl phosphate + G13027 (R07620, EC 2.4.1.109). Catalysed by dolichyl-phosphate-mannose-protein mannosyltransferase: L2Z93_000720.

Name of this pathway: Mannose type O-glycan biosynthesis - Mycolicibacterium brumae
KEGG pathway mbrm00515
Class: Metabolism > Glycan biosynthesis and metabolism
